Inositol phosphate metabolism - Spiribacter sp. 2438
KEGG pathway spiz00562
Organism: Spiribacter sp. 2438 (Prokaryotes > Bacteria > other Gammaproteobacteria > Spiribacter)
Derived from the reference map by orthology, which does not show that the pathway is active here.
Class: Metabolism > Carbohydrate metabolism

## Reactions
- 1D-myo-Inositol 3-phosphate => myo-Inositol. 1D-myo-Inositol 3-phosphate + H2O <=> myo-Inositol + Orthophosphate (R01187, EC 3.1.3.25). Catalysed by myo-inositol-1(or 4)-monophosphatase: GJ672_02925.
- Inositol 1-phosphate => myo-Inositol. Inositol 1-phosphate + H2O <=> myo-Inositol + Orthophosphate (R01185, EC 3.1.3.25). Catalysed by myo-inositol-1(or 4)-monophosphatase: GJ672_02925.
- 3-Oxopropanoate => Acetyl-CoA. 3-Oxopropanoate + CoA + NAD+ <=> Acetyl-CoA + CO2 + NADH + H+ (R00705, EC 1.2.1.18, 1.2.1.27). Catalysed by malonate-semialdehyde dehydrogenase (acetylating) / methylmalonate-semialdehyde dehydrogenase: mmsA (GJ672_05840).
- 3-Oxopropanoate => Acetyl-CoA. 3-Oxopropanoate + CoA + NADP+ <=> Acetyl-CoA + CO2 + NADPH + H+ (R00706, EC 1.2.1.18). Catalysed by malonate-semialdehyde dehydrogenase (acetylating) / methylmalonate-semialdehyde dehydrogenase: mmsA.
- Glycerone phosphate => D-Glyceraldehyde 3-phosphate. D-Glyceraldehyde 3-phosphate <=> Glycerone phosphate (R01015, EC 5.3.1.1). Catalysed by triosephosphate isomerase (TIM): GJ672_03070.
- myo-Inositol 4-phosphate => myo-Inositol. myo-Inositol 4-phosphate + H2O <=> myo-Inositol + Orthophosphate (R01186, EC 3.1.3.25). Catalysed by myo-inositol-1(or 4)-monophosphatase: GJ672_02925.
